Organism: Manihot esculenta
Source: MapMan bin assignment (MapMan store resource 540)

Genes assigned to this bin (1):
- LOC110626767 (uncharacterized LOC110626767)

MapMan bin: Photosynthesis > photophosphorylation > ATP synthase complex > assembly > assembly factor (BFA3)
Identifier: 1.1.9.3.3
Parent bin: Photosynthesis > photophosphorylation > ATP synthase complex > assembly
